Cell cycle organisation > DNA replication > elongation
Brassica napus, MapMan bin assignment (PLAZA 5.0)

Identifier: 13.2.3
Parent bin: Cell cycle organisation > DNA replication
Child terms with annotated genes: Cell cycle organisation > DNA replication > elongation > DNA polymerase alpha complex (13); Cell cycle organisation > DNA replication > elongation > DNA polymerase delta complex (11); Cell cycle organisation > DNA replication > elongation > DNA polymerase epsilon complex (7); Cell cycle organisation > DNA replication > elongation > DNA-tracking platform (20); Cell cycle organisation > DNA replication > elongation > single-stranded-DNA binding RPA complex (19)

Cell cycle organisation > DNA replication > elongation > DNA polymerase alpha complex (13):
A02p33280 A04p15000 A02p14150 A02p14390 C07p24670 C02p22860 A07p20990 C02p23270 A07p32630 C04p49290 C06p20300 A07p16860 C02p51210

Cell cycle organisation > DNA replication > elongation > DNA polymerase delta complex (11):
A09p46770, C03p62380, A06p06530, C04p69510, C03p92730, C05p07920, A06p30580, C06p52530, A02p27200, A07p43910, A04p32010

Cell cycle organisation > DNA replication > elongation > DNA polymerase epsilon complex (7):
A03p26700, A06p05280, A07p18230, C03p31860, C03p31990, C04p24130, C05p06350

Cell cycle organisation > DNA replication > elongation > DNA-tracking platform (20):
- A08p28860
- A09p13490
- C08p21000
- C02p34610
- C05p05420
- BNapus_Darmor_BZH_scaffold_38p00910
- A02p38740
- C09p15990
- C02p58260
- A07p27990
- C04p21270
- C08p50640
- C07p41110
- C06p31240
- A05p15830
- A06p37350
- A06p17770
- C08p43100
- A02p21300
- C05p20660

Cell cycle organisation > DNA replication > elongation > single-stranded-DNA binding RPA complex (19):
- A01p10600
- A02p29120
- A03p03540
- A03p46710
- A03p51740
- A04p18810
- A07p06210
- A09p07190
- A09p21780
- BNapus_Darmor_BZH_scaffold_129p00170
- C01p12540
- C02p46200
- C03p03990
- C04p54120
- C07p09270
- C07p44760
- C07p50260
- C09p08030
- C09p27880
